# Redox homeostasis > glutathione-based redox regulation > glutathione S-transferase activities > class zeta glutathione S-transferase

Organism: Physcomitrium patens
Source: MapMan bin assignment (PLAZA 5.0)

Genes assigned to this bin (1):
- LOC112294083 (glutathione S-transferase 2)

Identifier: 10.3.3.1
Parent bin: Redox homeostasis > glutathione-based redox regulation > glutathione S-transferase activities
